Glycogen biosynthesis in Charadrius vociferus

Class: Glycan biosynthesis. Proteins placed by automatic annotation (unreviewed entries).

Member: glycogen(starch) synthase (EC 2.4.1.11). Genes: N301_16230 (A0A0A0A2T8)
  [(1->4)-alpha-D-glucosyl](n) + UDP-alpha-D-glucose = [(1->4)-alpha-D-glucosyl](n+1) + UDP + H(+) [RHEA:18549]
Member: UTP--glucose-1-phosphate uridylyltransferase (EC 2.7.7.9). Genes: N301_14914 (A0A099ZXU5)
  alpha-D-glucose 1-phosphate + UTP + H(+) = UDP-alpha-D-glucose + diphosphate [RHEA:19889]
